Organism: Profundibacter amoris. Proteins placed by automatic annotation (unreviewed entries).

Sub-pathway: XMP from IMP
Step 1 of 1: IMP dehydrogenase (EC 1.1.1.205). Genes: guaB (BAR1_06580, A0A347UFJ7)
  IMP + NAD(+) + H2O = XMP + NADH + H(+) [RHEA:11708]

Pathway: XMP biosynthesis via de novo pathway (purine metabolism) in Profundibacter amoris.
